Glutathione metabolism in Exobacillus caeni

Class: Sulfur metabolism. Proteins placed by automatic annotation (unreviewed entries).

Member: glutathione gamma-glutamate hydrolase (EC 3.4.19.13); gamma-glutamyltransferase (EC 2.3.2.2). Genes: ggt (FCL54_01400, A0A5R9FEJ7)
  glutathione + H2O = L-cysteinylglycine + L-glutamate [RHEA:28807]
  an N-terminal (5-L-glutamyl)-[peptide] + an alpha-amino acid = 5-L-glutamyl amino acid + an N-terminal L-alpha-aminoacyl-[peptide] [RHEA:23904]
  an S-substituted glutathione + H2O = an S-substituted L-cysteinylglycine + L-glutamate [RHEA:59468]
Member: glutathione gamma-glutamate hydrolase (EC 3.4.19.13); gamma-glutamyltransferase (EC 2.3.2.2). Genes: ggt (FCL54_11965, A0A5R9F9K4)
  an S-substituted glutathione + H2O = an S-substituted L-cysteinylglycine + L-glutamate [RHEA:59468]
  glutathione + H2O = L-cysteinylglycine + L-glutamate [RHEA:28807]
  an N-terminal (5-L-glutamyl)-[peptide] + an alpha-amino acid = 5-L-glutamyl amino acid + an N-terminal L-alpha-aminoacyl-[peptide] [RHEA:23904]
